# beta-Lactam resistance - Candidatus Nitrosoglobus terrae
KEGG pathway ntt01501
Organism: Candidatus Nitrosoglobus terrae (Prokaryotes > Bacteria > other Gammaproteobacteria > Nitrosoglobus)
Projected from a reference pathway through KEGG orthologs, so not all of it need apply to this organism.
Class: Human Diseases > Drug resistance: antimicrobial

The beta-lactam antibiotics are the most widely used group of antibiotics, which exert their effect by interfering with the structural crosslinking of peptidoglycans in bacterial cell walls. Over the past decades, a rapid increase in the number of beta-lactam-resistant clinical isolates is observed. Bacterial resistance to beta-lactam antibiotics can be achieved by any of the following strategies: producing inactivating enzymes called beta-lactamases, altering the beta-lactam targets of penicillin-binding proteins (PBPs), reducing transport of beta-lactams into the periplasmic space via changes in porins, and using the mechanisms for exclusion of beta-lactams by way of efflux pumps. Resistance may result from intrinsic properties of organisms, through gene mutations, and through plasmid- and transposon-specified genes.

[Interactions and regulation (reference wiring, genes placed by orthology)]
beta-Lactam antibiotics inhibits TAO_1771 [mrcA], TAO_0220 [ftsI] and the complex of TAO_0462 [acrB] + TAO_0463 [acrA] + TAO_0352 [tolC]/TAO_0449 [oprM]/TAO_0450 [oprM].
beta-Lactam antibiotics indirectly activates TAO_0072 [ampG].
TAO_0072 [ampG] indirectly activates TAO_0455 [nagZ].

[Genes]
TAO_0072: major facilitator family transporter [K08218]
TAO_0455: glycoside hydrolase [K01207; EC 3.2.1.52]
TAO_0463: GntR family transcriptional regulator [K03585]
TAO_0462: multidrug transporter [K18138]
TAO_0449: efflux system outer membrane lipoprotein [K18139]
TAO_0450: hypothetical conserved protein [K18139]
TAO_0352: TolC family type I secretion outer membrane protein [K12340]
TAO_1771: penicillin-binding protein 1A family [K05366; EC 2.4.99.28, 3.4.16.4]
TAO_0220: cell division protein FtsI/penicillin-binding protein [K03587; EC 3.4.16.4]
